TCA cycle in Roseovarius lutimaris DSM 28463
Subsystem of EMBL GEMs Roseovarius lutimaris DSM 28463, a genome-scale metabolic model of Roseovarius lutimaris DSM 28463. It holds 3 reactions and 8 genes.
The model file names no subsystems; reactions are grouped by the subsystem or pathway that their identifiers have in BiGG, VMH, KEGG or MetaCyc, so a group may be only a fragment of its pathway.

1. Pyruvate carboxylase (PC), EC 6.4.1.1
   ATP + Bicarbonate + Pyruvate => ADP + H+ + Oxaloacetate + Phosphate  (cytosol)
   Genes: WP_092835760.1 or WP_092836084.1 or WP_092838254.1 or (WP_092838031.1 and WP_092838254.1)

2. Pyruvate dehydrogenase (dihydrolipoamide dehydrogenase) reversible (PDHcr), EC 1.8.1.4
   NAD+ + Dihydrolipoamide => H+ + NADH + Lipoamide  (cytosol)
   Genes: WP_092838111.1 or WP_092841868.1 or WP_092842456.1

3. Oxoglutarate dehydrogenase (lipoamide) (AKGDa), EC 1.2.4.2
   2-Oxoglutarate + H+ + Lipoamide <=> CO2 + S Succinyldihydrolipoamide  (cytosol)
   Genes: WP_092841877.1

Genes: WP_092841877.1, WP_092835760.1, WP_092836084.1, WP_092838254.1, WP_092838031.1, WP_092838111.1, WP_092841868.1, WP_092842456.1